Cysteine Metabolism in Devosia chinhatensis IPL18
Subsystem of EMBL GEMs Devosia chinhatensis IPL18, a genome-scale metabolic model of Devosia chinhatensis IPL18. It holds 11 reactions and 15 genes.
The model file names no subsystems; reactions are grouped by the subsystem or pathway that their identifiers have in BiGG, VMH, KEGG or MetaCyc, so a group may be only a fragment of its pathway.

- Cys-Gly + H2O -> L-Cysteine + Glycine in the cytosol. Alanyl aminopeptidase (cys-gly) (EC 3.4.13.18), encoded by WP_046103750.1 or WP_046106217.1.
- O-Acetyl-L-serine + Reduced thioredoxin + Thiosulfate <-> Acetate + L-Cysteine + H+ + Sulfite + Oxidized thioredoxin in the cytosol. Cysteine synthase  Thiosulfate (EC 2.5.1.47, 2.5.1.49, 4.2.99.8), no gene assigned.
- L-Cysteine + H2O -> Hydrogen sulfide + Ammonium + Pyruvate in the cytosol. Cysteine Desulfhydrase (EC 4.4.1.8), encoded by WP_046104050.1.
- O-Acetyl-L-serine + Hydrogen sulfide -> Acetate + L-Cysteine + H+ in the cytosol. Cysteine synthase (EC 2.5.1.65), encoded by WP_046104056.1 or WP_046105404.1.
- ATP + GTP + H2O + Sulfate -> Adenosine 5'-phosphosulfate + GDP + Phosphate + Diphosphate in the cytosol. Sulfate adenyltransferase (EC 2.7.7.4), encoded by WP_046104461.1.
- Adenosine 5'-phosphosulfate + ATP -> ADP + H+ + 3'-Phosphoadenylyl sulfate in the cytosol. Adenylyl-sulfate kinase (EC 2.7.1.25), encoded by WP_052715755.1.
- 3'-Phosphoadenylyl sulfate + Reduced thioredoxin -> 2 H+ + Adenosine 3',5'-bisphosphate + Sulfite + Oxidized thioredoxin in the cytosol. Phosphoadenylyl-sulfate reductase (thioredoxin) (EC 1.8.4.8), encoded by WP_046105922.1 or WP_084620155.1.
- H2O + Adenosine 3',5'-bisphosphate -> AMP + Phosphate in the cytosol. 3',5'-bisphosphate nucleotidase (EC 3.1.3.7), encoded by WP_052715704.1 or WP_052715814.1.
- Glutaredoxin (reduced) + 3'-Phosphoadenylyl sulfate -> Glutaredoxin (oxidized) + 2 H+ + Adenosine 3',5'-bisphosphate + Sulfite in the cytosol. Phosphoadenylyl-sulfate reductase (glutaredoxin) (EC 1.8.4.8), encoded by WP_046106323.1.
- Acetyl-CoA + L-Serine <-> O-Acetyl-L-serine + CoA in the cytosol. Serine O-acetyltransferase (EC 2.3.1.30), encoded by WP_046104178.1 or WP_046104515.1.
- O-Acetyl-L-serine + Thiosulfate -> Acetate + S-Sulfo-L-cysteine in the cytosol. O-acetyl-L-serine sulfhydrylase (EC 2.5.1.47), encoded by WP_046105481.1.